Organism: Vibrio aerogenes CECT 7868. Proteins placed by automatic annotation (unreviewed entries).

Sub-pathway: CDP-diacylglycerol from sn-glycerol 3-phosphate
Step 1 of 3: glycerol-3-phosphate 1-O-acyltransferase (EC 2.3.1.15). Genes: plsB (VA7868_04551, A0A1M6EZ99)
  sn-glycerol 3-phosphate + an acyl-CoA = a 1-acyl-sn-glycero-3-phosphate + CoA [RHEA:15325]
Step 2 of 3: 1-acylglycerol-3-phosphate O-acyltransferase (EC 2.3.1.51). Genes: plsC (VA7868_01161, A0A1M5XIG1)
  a 1-acyl-sn-glycero-3-phosphate + an acyl-CoA = a 1,2-diacyl-sn-glycero-3-phosphate + CoA [RHEA:19709]
Step 3 of 3: phosphatidate cytidylyltransferase (EC 2.7.7.41). Genes: cdsA (VA7868_00728, A0A1M5WGX0)
  a 1,2-diacyl-sn-glycero-3-phosphate + CTP + H(+) = a CDP-1,2-diacyl-sn-glycerol + diphosphate [RHEA:16229]

Pathway: CDP-diacylglycerol biosynthesis (phospholipid metabolism) in Vibrio aerogenes CECT 7868.
